Acetyl-CoA biosynthesis in Nocardia amikacinitolerans

Class: Metabolic intermediate biosynthesis. Proteins placed by automatic annotation (unreviewed entries).

Sub-pathway: acetyl-CoA from acetate
Step 1 of 2: acetate kinase (EC 2.7.2.1). Genes: ackA (SAMN04244553_3098, A0A285L9G5)
  acetate + ATP = acetyl phosphate + ADP [RHEA:11352]
Step 2 of 2: phosphate acetyltransferase (EC 2.3.1.8). Genes: SAMN04244553_3099 (A0A285L969)
  acetyl-CoA + phosphate = acetyl phosphate + CoA [RHEA:19521]
